Organism: Methanobrevibacter woesei. Proteins placed by automatic annotation (unreviewed entries).

Sub-pathway: NAD(+) from deamido-NAD(+) (ammonia route)
Step 1 of 1: NAD(+) synthase (EC 6.3.1.5). Genes: nadE (MBBWO_05150, A0A2U1S6G2)
  deamido-NAD(+) + NH4(+) + ATP = AMP + diphosphate + NAD(+) + H(+) [RHEA:21188]

Sub-pathway: NAD(+) from nicotinamide D-ribonucleotide
Step 1 of 1: nicotinamide-nucleotide adenylyltransferase (EC 2.7.7.1). Genes: MBBWO_11000 (A0A2U1S7Z4)
  beta-nicotinamide D-ribonucleotide + ATP + H(+) = diphosphate + NAD(+) [RHEA:21360]

Sub-pathway: iminoaspartate from L-aspartate (dehydrogenase route)
Step 1 of 1: aspartate dehydrogenase (EC 1.4.1.21). Genes: nadX (MBBWO_04300, A0A2U1S931)
  L-aspartate + NADP(+) + H2O = oxaloacetate + NH4(+) + NADPH + H(+) [RHEA:11784]
  L-aspartate + NAD(+) + H2O = oxaloacetate + NH4(+) + NADH + H(+) [RHEA:11788]

Sub-pathway: quinolinate from iminoaspartate
Step 1 of 1: quinolinate synthase (EC 2.5.1.72). Genes: nadA (MBBWO_04530, A0A2U1S930)
  iminosuccinate + dihydroxyacetone phosphate = quinolinate + phosphate + 2 H2O + H(+) [RHEA:25888]

Sub-pathway: nicotinate D-ribonucleotide from quinolinate
Step 1 of 1: nicotinate-nucleotide diphosphorylase (carboxylating) (EC 2.4.2.19). Genes: nadC (MBBWO_04500, A0A2U1S953)
  nicotinate beta-D-ribonucleotide + CO2 + diphosphate = quinolinate + 5-phospho-alpha-D-ribose 1-diphosphate + 2 H(+) [RHEA:12733]

Pathway: NAD(+) biosynthesis (cofactor biosynthesis) in Methanobrevibacter woesei.
